Cell wall organisation > pectin > rhamnogalacturonan I > modification and degradation > alpha-L-arabinofuranosidase activities
Vanilla planifolia, MapMan bin assignment (PLAZA 5.0)

Identifier: 21.3.2.2.4
Parent bin: Cell wall organisation > pectin > rhamnogalacturonan I > modification and degradation
Child terms with annotated genes: Cell wall organisation > pectin > rhamnogalacturonan I > modification and degradation > alpha-L-arabinofuranosidase activities > bifunctional alpha-L-arabinofuranosidase and beta-D-xylosidase (ASD) (2); Cell wall organisation > pectin > rhamnogalacturonan I > modification and degradation > alpha-L-arabinofuranosidase activities > bifunctional alpha-L-arabinofuranosidase and beta-D-xylosidase (BXL) (9)

Cell wall organisation > pectin > rhamnogalacturonan I > modification and degradation > alpha-L-arabinofuranosidase activities > bifunctional alpha-L-arabinofuranosidase and beta-D-xylosidase (ASD) (2):
- HPP92_014343
- HPP92_015316

Cell wall organisation > pectin > rhamnogalacturonan I > modification and degradation > alpha-L-arabinofuranosidase activities > bifunctional alpha-L-arabinofuranosidase and beta-D-xylosidase (BXL) (9):
HPP92_001186 HPP92_003529 HPP92_011223 HPP92_013021 HPP92_016336 HPP92_016342 HPP92_016415 HPP92_016439 HPP92_027681
